Metabolic network seed_Seed208964_1 of Pseudomonas aeruginosa (strain ATCC 15692 / DSM 22644 / CIP 104116 / JCM 14847 / LMG 12228 / 1C / PRS 101 / PAO1): one group of reactions.

- Pyruvate:carbon-dioxide ligase (ADP-forming) (rxn00250): hydrogencarbonate + ATP + pyruvate <=> ADP + H(+) + oxaloacetate + phosphate [cytoplasm]. Genes: peg.5432 and peg.5433
- Acetyl-CoA:carbon-dioxide ligase (ADP-forming) (rxn06673): acetyl-CoA + Carboxybiotin-carboxyl-carrier protein <=> malonyl-CoA + Holo-[carboxylase] [cytoplasm]. Genes: peg.3112 and peg.3639
- Acetyl-CoA:carbon-dioxide ligase (ADP-forming) (rxn00533): hydrogencarbonate + acetyl-CoA + ATP <=> malonyl-CoA + ADP + H(+) + phosphate [cytoplasm]. Genes: peg.495 or peg.1401 or peg.2167
- 3-Methylcrotonoyl-CoA:carbon-dioxide ligase (ADP-forming) (rxn02889): hydrogencarbonate + 3-methylbut-2-enoyl-CoA + ATP <=> ADP + 3-methyl-(2E)-glutaconyl-CoA + H(+) + phosphate [cytoplasm]. Genes: peg.2012 and peg.2014

Group: Ligases: forming carbon-carbon bonds (EC 6.4)
